Organism: Aspergillus tubingensis CBS 134.48. Proteins placed by automatic annotation (unreviewed entries).

Other members. Genes: ASPTUDRAFT_190681 (A0A1L9N4W9), ASPTUDRAFT_41613 (A0A1L9N837)

Pathway: selenocysteinyl-tRNA(Sec) biosynthesis (aminoacyl-trna biosynthesis) in Aspergillus tubingensis CBS 134.48.
